One subsystem of Gut microbiome atlas model msp_0314, a genome-scale metabolic model of unclassified Christensenellaceae-Catabacteriaceae (metagenomic species pangenome msp_0314): 3 reactions.
The model file names no subsystems; reactions are grouped by the subsystem or pathway that their identifiers have in BiGG, VMH, KEGG or MetaCyc, so a group may be only a fragment of its pathway.

reaction | equation | compartment | EC | gene rule | PMID
Ammonia:(acceptor) oxidoreductase | NADH + 2 H+ + Hydroxylamine -> H2O + NAD + NH3 | cytosol | 1.7.1.10, 1.7.99.1 | - | -
ATP:carbamate phosphotransferase | ADP + Carbamoylphosphate -> ATP + H+ + Carbamate | cytosol | 2.7.2.2 | - | -
ethylnitronate:oxygen 2-oxidoreductase (nitrite-forming) | O2 + FMNH2 + Ethylnitronate -> H2O + FMN + Acetaldehyde + Nitrite | cytosol | 1.13.12.16 | - | -

Subsystem: Nitrogen metabolism